# Nicotinate and nicotinamide metabolism - Pseudodesulfovibrio profundus
KEGG pathway pprf00760
Organism: Pseudodesulfovibrio profundus (Prokaryotes > Bacteria > Thermodesulfobacteriota > Pseudodesulfovibrio)
Genes are placed on KEGG's reference pathway by orthology. The organism may not use every step.
Class: Metabolism > Metabolism of cofactors and vitamins

## NAD biosynthesis, aspartate => quinolinate => NAD (module M00115, complete in this genome)
1) L-Aspartate => Iminoaspartate. L-Aspartate + Oxygen <=> Iminoaspartate + Hydrogen peroxide (R00481, EC 1.4.3.16). Catalysed by L-aspartate oxidase: DPRO_0813.
2) Iminoaspartate => Quinolinate. Quinolinate + 2 H2O + Orthophosphate <=> Iminoaspartate + Glycerone phosphate (R04292, EC 2.5.1.72). Catalysed by quinolinate synthase: nadA (DPRO_0812).
3) Quinolinate => Nicotinate D-ribonucleotide. Nicotinate D-ribonucleotide + Diphosphate + CO2 <=> Quinolinate + 5-Phospho-alpha-D-ribose 1-diphosphate (R03348, EC 2.4.2.19). Catalysed by nicotinate-nucleotide pyrophosphorylase (carboxylating): nadC (DPRO_0811).
4) Nicotinate D-ribonucleotide <=> Deamino-NAD+. ATP + Nicotinate D-ribonucleotide <=> Diphosphate + Deamino-NAD+ (R03005, EC 2.7.7.18). Catalysed by nicotinate-nucleotide adenylyltransferase: nadD (DPRO_3862).
5) Deamino-NAD+ => NAD+. ATP + Deamino-NAD+ + L-Glutamine + H2O <=> AMP + Diphosphate + NAD+ + L-Glutamate (R00257, EC 6.3.5.1). Catalysed by NAD+ synthase (glutamine-hydrolysing): nadE (DPRO_1764).

## Further reactions
Nicotinate D-ribonucleotide => Nicotinate D-ribonucleoside. Nicotinate D-ribonucleotide + H2O <=> Nicotinate D-ribonucleoside + Orthophosphate (R03346, EC 3.1.3.5). Catalysed by 5'/3'-nucleotidase: surE (DPRO_0844).
Nicotinate D-ribonucleoside <=> Nicotinate. Nicotinate D-ribonucleoside + Orthophosphate <=> Nicotinate + alpha-D-Ribose 1-phosphate + H+ (R02295, EC 2.4.2.1). Catalysed by purine-nucleoside phosphorylase: punA (DPRO_1062).
Deamino-NAD+ => Nicotinate D-ribonucleotide. Deamino-NAD+ + H2O <=> AMP + Nicotinate D-ribonucleotide (R03004, EC 3.6.1.9). Catalysed by nucleoside triphosphate diphosphatase: mazG (DPRO_1086).
NAD+ => Nicotinamide D-ribonucleotide. NAD+ + H2O <=> AMP + Nicotinamide D-ribonucleotide (R00103, EC 3.6.1.9). Catalysed by nucleoside triphosphate diphosphatase: mazG.
Nicotinamide D-ribonucleotide <=> NAD+. ATP + Nicotinamide D-ribonucleotide <=> Diphosphate + NAD+ (R00137, EC 2.7.7.18). Catalysed by nicotinate-nucleotide adenylyltransferase: nadD.
NAD+ => NADP+. ATP + NAD+ <=> ADP + NADP+ (R00104, EC 2.7.1.23). Catalysed by NAD+ kinase: nadK (DPRO_3276).
NAD+ => Nicotinamide. NAD+ + Histone N6-acetyl-L-lysine + H2O <=> Nicotinamide + Histone-L-lysine + O-Acetyl-ADP-ribose + H+ (R10633, EC 2.3.1.286). Catalysed by NAD-dependent protein deacetylase/lipoamidase: cobB (DPRO_2281), cobB (DPRO_2880).
NAD+ => Nicotinamide. NAD+ + Protein N6-acetyl-L-lysine + H2O <=> Nicotinamide + Protein lysine + O-Acetyl-ADP-ribose + H+ (R10634, EC 2.3.1.286). Catalysed by NAD-dependent protein deacetylase/lipoamidase: cobB.
Nicotinamide D-ribonucleotide => Nicotinate D-ribonucleotide. Nicotinamide D-ribonucleotide + H2O <=> Nicotinate D-ribonucleotide + Ammonia (R02322, EC 3.5.1.42). Catalysed by nicotinamide-nucleotide amidase: pncC (DPRO_2501).
Nicotinamide D-ribonucleotide => Nicotinamide-beta-riboside. Nicotinamide D-ribonucleotide + H2O <=> Nicotinamide-beta-riboside + Orthophosphate (R02323, EC 3.1.3.5). Catalysed by 5'/3'-nucleotidase: surE.
Nicotinamide-beta-riboside <=> Nicotinamide. Nicotinamide-beta-riboside + Orthophosphate <=> Nicotinamide + alpha-D-Ribose 1-phosphate (R02294, EC 2.4.2.1). Catalysed by purine-nucleoside phosphorylase: punA.

## Compounds on the reference map, across all species
NAD+; NADP+; Pyruvate; Succinate; L-Aspartate; Glycerone phosphate; Fumarate; Nicotinamide; Propanoate; Succinate semialdehyde; Nicotinate; 4-Aminobutanoate; Nicotinamide D-ribonucleotide; Nicotine; Deamino-NAD+; 2,3-Dimethylmaleate; 6-Hydroxynicotinate; (S)-6-Hydroxynicotine; 2,5-Dihydroxypyridine; Nicotinate D-ribonucleotide; 6-Hydroxypseudooxynicotine; Maleic acid; Maleamate; Methylitaconate; 1-Methylnicotinamide; 2-Methyleneglutarate; (R)-6-Hydroxynicotine; 2,6-Dihydroxypyridine; Nicotinamide-beta-riboside; 2,3,6-Trihydroxypyridine; (2R,3S)-2,3-Dimethylmalate; Quinolinate; 6-Oxo-1,4,5,6-tetrahydronicotinate; Nicotinurate; Iminoaspartate; Nicotinate D-ribonucleoside; N1-Methyl-2-pyridone-5-carboxamide; N1-Methyl-4-pyridone-5-carboxamide; 1-Methylpyrrolinium; 2,6-Dihydroxynicotinate; 2,6-Dihydroxypseudooxynicotine; 4-Methylaminobutyrate; 2,6-Dihydroxy-N-methylmyosmine; Blue pigment; 2-Formylglutarate; (R)-Nicotine; (S)-2-(Hydroxymethyl)glutarate; N-Formylmaleamic acid; 4-Oxo-1-(3-pyridyl)-1-butanone; 3-Succinoylpyridine; 6-Hydroxy-3-succinoylpyridine; Pseudooxynicotine; 3,3'-Bipyridine-2,2',5,5',6,6'-hexol; 5-(N-Methyl-4,5-dihydro-1H-pyrrol-2-yl)pyridin-2-ol; N-Methylmyosmine

## Modules complete in this genome
NAD biosynthesis, aspartate => quinolinate => NAD (M00115)

## Related pathways
Citrate cycle (TCA cycle); Alanine, aspartate and glutamate metabolism; Tryptophan metabolism; Pyruvate metabolism; C5-Branched dibasic acid metabolism
